Glycine cleavage in Dictyoglomus thermophilum H-6-12 ATCC 35947

Genome GCF_000020965.1 (Other_Bacteria); 5 of 5 orthologous groups present.

- GcvP1, Glycine cleavage system protein P (pyridoxal-binding), N-terminal domain (COG0403; EC 1.4.4.2): DICTH_RS06790 (WP_012548489.1, 453 aa)
  N(6)-[(R)-lipoyl]-L-lysyl-[glycine-cleavage complex H protein] + glycine + H(+) = N(6)-[(R)-S(8)-aminomethyldihydrolipoyl]-L-lysyl-[glycine-cleavage complex H protein] + CO2
- GcvP2, Glycine cleavage system protein P (pyridoxal-binding), C-terminal domain (COG1003; EC 1.4.4.2): DICTH_RS06795 (WP_012547189.1, 480 aa)
  N(6)-[(R)-lipoyl]-L-lysyl-[glycine-cleavage complex H protein] + glycine + H(+) = N(6)-[(R)-S(8)-aminomethyldihydrolipoyl]-L-lysyl-[glycine-cleavage complex H protein] + CO2
- GcvT, Glycine cleavage system protein T (aminomethyltransferase) (COG0404; EC 2.1.2.10): DICTH_RS06780 (WP_012548530.1, 356 aa)
  N(6)-[(R)-S(8)-aminomethyldihydrolipoyl]-L-lysyl-[protein] + (6S)-5,6,7,8-tetrahydrofolate = N(6)-[(R)-dihydrolipoyl]-L-lysyl-[protein] + (6R)-5,10-methylene-5,6,7,8-tetrahydrofolate + NH4(+)
- GcvH, Glycine cleavage system protein H (lipoate-binding) (COG0509): DICTH_RS06785 (WP_201763760.1, 127 aa)
- Lpd, Dihydrolipoyl dehydrogenase (COG1249; EC 1.8.1.4): DICTH_RS01800 (WP_012547801.1, 463 aa), DICTH_RS09270 (WP_012548671.1, 452 aa)
  N(6)-[(R)-dihydrolipoyl]-L-lysyl-[protein] + NAD(+) = N(6)-[(R)-lipoyl]-L-lysyl-[protein] + NADH + H(+)
